EMBL GEMs Orenia marismortui DSM 5156: Murein Biosynthesis
Organism: Orenia marismortui DSM 5156
4 reactions and 4 genes.
The model file names no subsystems; reactions are grouped by the subsystem or pathway that their identifiers have in BiGG, VMH, KEGG or MetaCyc, so a group may be only a fragment of its pathway.

1. N-Acetylneuraminate pyruvate-lyase (ACNPLYS), EC 2.5.1.56
   N-Acetyl-D-mannosamine + H2O + Phosphoenolpyruvate → N-Acetylneuraminate + Phosphate  (cytosol)
   Genes: WP_018249171.1

2. Murein polymerizing transglycosylase (MPTG)
   2 Undecaprenyl-diphospho-N-acetylmuramoyl-(N-acetylglucosamine)-L-ala-D-glu-meso-2,6-diaminopimeloyl-D-ala-D-ala [cytosol] → 2 H+ [cytosol] + 2 Undecaprenyl diphosphate [cytosol] + Two linked disacharide pentapeptide murein units (uncrosslinked, middle of chain) [periplasm]
   Genes: WP_018247705.1 or WP_018249781.1

3. Murein crosslinking transpeptidase 1B:(A2pm->A2pm) (periplasm) (MCTP1Bpp)
   Two linked disacharide pentapeptide murein units (uncrosslinked, middle of chain) → D-Alanyl-D-alanine + Two disacharide linked murein units, pentapeptide corsslinked tripeptide (A2pm->A2pm) (middle of chain)  (periplasm)
   Genes: WP_018247850.1

4. Murein L,D-carboxypeptidase (murein5px3p) (periplasm) (MLDCP3App), EC 3.4.17.13
   H2O + Two disacharide linked murein units, pentapeptide corsslinked tripeptide (A2pm->A2pm) (middle of chain) → D-Alanyl-D-alanine + Two disacharide linked murein units, tripeptide crosslinked tripeptide (A2pm->A2pm) (middle of chain)  (periplasm)